Valine, leucine, and isoleucine metabolism in Staphylococcus succinus subsp casei DSM 15096
Subsystem of AGORA2 Staphylococcus succinus subsp casei DSM 15096, a genome-scale metabolic model of Staphylococcus succinus subsp casei DSM 15096, version 2.01. It holds 34 reactions and 28 genes.

- (R)-2,3-Dihydroxy-3-methylpentanoate + Nicotinamide adenine dinucleotide phosphate ⇌ (R)-3-Hydroxy-3-methyl-2-oxopentanoate + proton + Nicotinamide adenine dinucleotide phosphate - reduced in the cytosol. (R)-2,3-Dihydroxy-3-methylpentanoate:NADP+ oxidoreductase (EC 1.1.1.86), encoded by CD110_RS09025. MetaNetX MNXR83171.
- (S)-2-Aceto-2-hydroxybutanoate ⇌ (R)-3-Hydroxy-3-methyl-2-oxopentanoate in the cytosol. (S)-2-Aceto-2-hydroxybutanoate isomerase (EC 1.1.1.86, 5.4.99.3), encoded by CD110_RS09025. MetaNetX MNXR76597.
- 2-methylbutanoyl-CoA(4-) + dihydrolipoamide ⇌ S-(2-Methylbutanoyl)-dihydrolipoamide + Coenzyme A in the cytosol. (S)-2-methylbutanoyl-CoA:enzyme N6-(dihydrolipoyl)lysine S-(2-methylbutanoyl)transferase (EC 2.3.1.168), encoded by CD110_RS01865. MetaNetX MNXR80058.
- dihydrolipoamide + Isovaleryl-CoA ⇌ S-(2-Methylbutanoyl)-dihydrolipoamide + Coenzyme A in the cytosol. 3-methylbutanoyl-CoA:enzyme N6-(dihydrolipoyl)lysine (EC 2.3.1.168), encoded by CD110_RS01865. MetaNetX MNXR80105.
- 2-Methyl-1-hydroxybutyl-TPP + lipoamide ⇌ S-(2-Methylbutanoyl)-dihydrolipoamide + Thiamine diphosphate in the cytosol. LPAMMBT2 (EC 1.2.4.4), encoded by CD110_RS01855 and CD110_RS01860. MetaNetX MNXR80309.
- 3-methyl-2-oxobutanoate + proton + Thiamine diphosphate → 2-Methyl-1-hydroxypropyl-TPP + Carbon dioxide in the cytosol. Branched-chain alpha-keto acid dehydrogenase, E1 component, beta subunit (EC 1.2.4.4), encoded by CD110_RS01860 and CD110_RS01855. MetaNetX MNXR75110.
- 2-Methyl-1-hydroxypropyl-TPP + lipoamide ⇌ S-(2-Methylpropanoyl)-dihydrolipoamide + Thiamine diphosphate in the cytosol. LPAMMPT (EC 1.2.4.4), encoded by CD110_RS01860 and CD110_RS01855. MetaNetX MNXR80306.
- dihydrolipoamide + isobutyryl-CoA(4-) ⇌ S-(2-Methylpropanoyl)-dihydrolipoamide + Coenzyme A in the cytosol. 2-methylpropanoyl-coa[c]:enzyme N6-(dihydrolipoyl)lysine (EC 2.3.1.168), encoded by CD110_RS01865. MetaNetX MNXR79575.
- 3-methyl-2-oxopentanoate + proton + Thiamine diphosphate → 2-Methyl-1-hydroxybutyl-TPP + Carbon dioxide in the cytosol. 3 methyl 2 oxopentanoate decarboxylase (EC 1.2.4.4), encoded by CD110_RS01855 and CD110_RS01860. MetaNetX MNXR80308.
- 4-methyl-2-oxopentanoate + proton + Thiamine diphosphate → 3-Methyl-1-hydroxybutyl-TPP + Carbon dioxide in the cytosol. 4-methyl-2-oxopentanoate decarboxylase (EC 1.2.4.4), encoded by CD110_RS01855 and CD110_RS01860. MetaNetX MNXR75112.
- 3-Methyl-1-hydroxybutyl-TPP + lipoamide ⇌ S-(3-Methylbutanoyl)-dihydrolipoamide + Thiamine diphosphate in the cytosol. LPAMMBT (EC 1.2.4.4), encoded by CD110_RS01855 and CD110_RS01860. MetaNetX MNXR80307.
- 2-Oxobutanoate + Hydroxy ethyl Thiamin diphosphate ⇌ (S)-2-Aceto-2-hydroxybutanoate + Thiamine diphosphate in the cytosol. (S)-2-Aceto-2-hydroxybutanoate pyruvate-lyase (carboxylating) (EC 2.2.1.6), encoded by CD110_RS09020 and CD110_RS09015. MetaNetX MNXR79679.
- proton + Pyruvate + Thiamine diphosphate → Carbon dioxide + Hydroxy ethyl Thiamin diphosphate in the cytosol. pyruvatethiamin diphosphate acetaldehydetransferase (EC 2.2.1.6), encoded by CD110_RS10805 or (CD110_RS09015 and CD110_RS09020) or CD110_RS01640 or (CD110_RS12065 and CD110_RS12060). MetaNetX MNXR73600.
- (S)-2-Acetolactate + Thiamine diphosphate ⇌ Hydroxy ethyl Thiamin diphosphate + Pyruvate in the cytosol. 2-Acetolactate pyruvate-lyase (carboxylating) (EC 2.2.1.6), encoded by (CD110_RS09020 and CD110_RS09015) or CD110_RS01640. MetaNetX MNXR70454.
- S-Acetyldihydrolipoamide + Thiamine diphosphate → Hydroxy ethyl Thiamin diphosphate + lipoamide in the cytosol. Lipoamide synthase (EC 1.2.4.1), encoded by CD110_RS12060 and CD110_RS12065. MetaNetX MNXR79609.
- 2 2-methylbutanoyl-CoA(4-) + O2 → 2 2-methylcrotonoyl-CoA(4-) + 2 Water in the cytosol. (S)-2-methylbutanoyl-CoA:oxygen 2,3-oxidoreductase (EC 1.3.8.1), encoded by CD110_RS02670. MetaNetX MNXR79601.
- 2 isobutyryl-CoA(4-) + O2 → 2 2-Methylprop-2-enoyl-CoA + 2 Water in the cytosol. acyl-CoA dehydrogenase (Isobutiryl-CoA) (EC 1.3.8.1), encoded by CD110_RS02670. MetaNetX MNXR428.
- (R)-2,3-Dihydroxy-3-methylbutanoate → 3-methyl-2-oxobutanoate + Water in the cytosol. dihydroxy-acid dehydratase (2,3-dihydroxy-3-methylbutanoate) (EC 4.2.1.9), encoded by CD110_RS02505 or CD110_RS09010. MetaNetX MNXR68691.
- 3-Carboxy-3-hydroxy-4-methylpentanoate + Coenzyme A + proton ⇌ 3-methyl-2-oxobutanoate + Acetyl-CoA + Water in the cytosol. 3-methyl-2-oxobutanoate synthase (EC 2.3.3.13, 4.1.3.12), encoded by CD110_RS09030. MetaNetX MNXR3135.
- 2-Oxoglutarate + L-valine ⇌ 3-methyl-2-oxobutanoate + L-glutamate in the cytosol. Valine Transaminase (EC 2.6.1.42, 2.6.1.6), encoded by CD110_RS00325. KEGG R01214; MetaNetX MNXR96230.
- 2-Oxoglutarate + L-isoleucine ⇌ 3-methyl-2-oxopentanoate + L-glutamate in the cytosol. Isoleucine Transaminase (EC 2.6.1.42), encoded by CD110_RS00325. Rhea 24804; KEGG R02199; MetaNetX MNXR96228.
- 2-Oxoglutarate + L-leucine ⇌ 4-methyl-2-oxopentanoate + L-glutamate in the cytosol. Leucine Transaminase (EC 2.6.1.42, 2.6.1.6, 2.6.1.67), encoded by CD110_RS00325. Rhea 18324; KEGG R01090; MetaNetX MNXR96229.
- (R)-2,3-Dihydroxy-3-methylpentanoate → 3-methyl-2-oxopentanoate + Water in the cytosol. Dihydroxy-acid dehydratase (2,3-dihydroxy-3-methylpentanoate) (EC 4.2.1.9), encoded by CD110_RS09010 or CD110_RS02505. MetaNetX MNXR79704.
- 3-hydroxy-2-methylpropanoate + Nicotinamide adenine dinucleotide → 2-methyl-3-oxopropanoate + proton + Nicotinamide adenine dinucleotide - reduced in the cytosol. 3 hydroxyisobutyrate dehydrogenase (EC 1.1.1.31), encoded by CD110_RS05955 or CD110_RS05535 or CD110_RS05765 or CD110_RS09275. MetaNetX MNXR2960.
- 2-methyl-3-oxopropanoate + Coenzyme A + Nicotinamide adenine dinucleotide → Carbon dioxide + Nicotinamide adenine dinucleotide - reduced + Propanoyl-CoA in the cytosol. methylmalonate-semialdehyde dehydrogenase (EC 1.2.1.27), encoded by CD110_RS01205. MetaNetX MNXR3609.
- 3-Carboxy-2-hydroxy-4-methylpentanoate + Nicotinamide adenine dinucleotide ⇌ 3-Carboxy-4-methyl-2-oxopentanoate + proton + Nicotinamide adenine dinucleotide - reduced in the cytosol. 3-isopropylmalate dehydrogenase (EC 1.1.1.85), encoded by CD110_RS09035. MetaNetX MNXR3132.
- 3-Carboxy-2-hydroxy-4-methylpentanoate ⇌ 2-Isopropylmaleate + Water in the cytosol. 3-isopropylmalate dehydratase (EC 4.2.1.33), encoded by CD110_RS09045 or CD110_RS09040 or (CD110_RS09040 and CD110_RS09045). MetaNetX MNXR3134.
- 2-Isopropylmaleate + Water ⇌ 3-Carboxy-3-hydroxy-4-methylpentanoate in the cytosol. 2-isopropylmalate hydratase (EC 4.2.1.33), encoded by CD110_RS09045 or CD110_RS09040 or (CD110_RS09040 and CD110_RS09045). MetaNetX MNXR3133.
- (R)-2,3-Dihydroxy-3-methylbutanoate + Nicotinamide adenine dinucleotide phosphate ⇌ (S)-2-Acetolactate + proton + Nicotinamide adenine dinucleotide phosphate - reduced in the cytosol. ketol-acid reductoisomerase (2,3-dihydroxy-3-methylbutanoate) (EC 1.1.1.86), encoded by CD110_RS09025. MetaNetX MNXR69294.
- (S)-2-Acetolactate ⇌ 2-Oxo-3-hydroxyisovalerate in the cytosol. (S)-2-Acetolactate isomerase (EC 5.4.99.3, 1.1.1.86), encoded by CD110_RS09025. MetaNetX MNXR74397.
- (R)-2,3-Dihydroxy-3-methylbutanoate + Nicotinamide adenine dinucleotide phosphate ⇌ 2-Oxo-3-hydroxyisovalerate + proton + Nicotinamide adenine dinucleotide phosphate - reduced in the cytosol. ketol-acid reductoisomerase (2,3-dihydroxy-3-methylbutanoate) (EC 1.1.1.86), encoded by CD110_RS09025. MetaNetX MNXR74267.
- 2-methylacetoacetyl-CoA(4-) + Coenzyme A → Acetyl-CoA + Propanoyl-CoA in the cytosol. 2-Methylacetyl-CoA thiolase (EC 2.3.1.16), encoded by CD110_RS07220 or CD110_RS03620 or CD110_RS05960. MetaNetX MNXR342.
- Coenzyme A + 3-oxopropanoate + Nicotinamide adenine dinucleotide → Acetyl-CoA + Carbon dioxide + Nicotinamide adenine dinucleotide - reduced in the cytosol. methylmalonate-semialdehyde dehydrogenase (malonic semialdehyde) (EC 1.2.1.27), encoded by CD110_RS01205. MetaNetX MNXR3607.
- Acetoacetate + Succinyl-CoA → Acetoacetyl-CoA + Succinate in the cytosol. 3-oxoacid CoA-transferase (Succinyl-CoA: acetoacetate) (EC 2.8.3.5), encoded by CD110_RS00205 or CD110_RS00200.

Genes: CD110_RS09025, CD110_RS01865, CD110_RS01860, CD110_RS01855, CD110_RS09030, CD110_RS09020, CD110_RS09015, CD110_RS10805, CD110_RS01640, CD110_RS12065, CD110_RS12060, CD110_RS02670, CD110_RS02505, CD110_RS09010, CD110_RS05955, CD110_RS05535, CD110_RS05765, CD110_RS09275, CD110_RS00325, CD110_RS09035, CD110_RS09045, CD110_RS09040, CD110_RS07220, CD110_RS03620, CD110_RS05960, CD110_RS01205, CD110_RS00205, CD110_RS00200